A KEGG organism pathway
Organism: Ruania suaedae (Prokaryotes > Bacteria > Actinomycetota > Ruania)
Projected from a reference pathway through KEGG orthologs, so not all of it need apply to this organism.

## Reactions
* Propanoyl-CoA <=> Propenoyl-CoA. Propanoyl-CoA + Oxygen <=> Propenoyl-CoA + Hydrogen peroxide (R12356, EC 1.3.3.6). Catalysed by acyl-CoA oxidase: LQF12_14390.
* 3-Oxopropanoate => Acetyl-CoA. 3-Oxopropanoate + CoA + NAD+ <=> Acetyl-CoA + CO2 + NADH + H+ (R00705, EC 1.2.1.18, 1.2.1.27). Catalysed by malonate-semialdehyde dehydrogenase (acetylating) / methylmalonate-semialdehyde dehydrogenase: LQF12_05965.
* 3-Oxopropanoate => Acetyl-CoA. 3-Oxopropanoate + CoA + NADP+ <=> Acetyl-CoA + CO2 + NADPH + H+ (R00706, EC 1.2.1.18). Catalysed by malonate-semialdehyde dehydrogenase (acetylating) / methylmalonate-semialdehyde dehydrogenase: LQF12_05965.
* beta-Alanine <=> 3-Oxopropanoate. beta-Alanine + 2-Oxoglutarate <=> 3-Oxopropanoate + L-Glutamate (R00908, EC 2.6.1.19). Catalysed by 4-aminobutyrate aminotransferase: LQF12_12230.
* beta-Alanine => Pantothenate. ATP + (R)-Pantoate + beta-Alanine <=> AMP + Diphosphate + Pantothenate (R02473, EC 6.3.2.1). Catalysed by pantoate--beta-alanine ligase: panC (LQF12_02545).
* L-Aspartate => beta-Alanine. L-Aspartate <=> beta-Alanine + CO2 (R00489, EC 4.1.1.11). Catalysed by aspartate 1-decarboxylase: LQF12_02550.
* 3-Aminopropanal => beta-Alanine. 3-Aminopropanal + NAD+ + H2O <=> beta-Alanine + NADH + H+ (R00904, EC 1.2.1.3). Catalysed by aldehyde dehydrogenase (NAD+): LQF12_04710.
* 4-Aminobutyraldehyde => 4-Aminobutanoate. 4-Aminobutyraldehyde + NAD+ + H2O <=> 4-Aminobutanoate + NADH + H+ (R02549, EC 1.2.1.3). Catalysed by aldehyde dehydrogenase (NAD+): LQF12_04710.

Name of this pathway: beta-Alanine metabolism - Ruania suaedae
KEGG pathway rsua00410
Class: Metabolism > Metabolism of other amino acids
